A KEGG organism pathway
Organism: Perognathus longimembris pacificus (Pacific pocket mouse) (Eukaryotes > Animals > Mammals > Rodents)
Derived from the reference map by orthology, which does not show that the pathway is active here.

Interactions and regulation (reference wiring, genes placed by orthology):
  Endoxifen inhibits Esr1/Esr2.
  Fulvestrant (JAN/USP/INN) inhibits Esr1/Esr2.
  Estradiol-17beta has lost its interaction with Esr1/Esr2.
  Esr1/Esr2 binds Ncoa3/Med1/Carm1.
  Estradiol-17beta activates Gper1.
  Gper1 activates 125352423 [GNAS]/125353923 [GNAS].
  125352423 [GNAS]/125353923 [GNAS] activates Src and Adcy1 group (Adcy1, Adcy2, Adcy3, Adcy4, Adcy5, Adcy6, Adcy7, Adcy8, Adcy9, 125345042 [ADCY4]).
  Src activates Mmp2/Mmp9.
  Mmp2/Mmp9 activates Hbegf.
  Hbegf activates Hbegf.
  Hbegf activates Egfr.
  Egfr activates Shc1 group (Shc1, Shc2, Shc3, Shc4) and Pik3cb group (Pik3cb, Pik3ca, Pik3cd, Pik3r2, Pik3r3, Pik3r1).
  Shc1 group activates Grb2.
  Grb2 activates Sos1/Sos2.
  Sos1/Sos2 activates Hras/Kras/Nras.
  Hras/Kras/Nras activates Araf/Braf/Raf1.
  Araf/Braf/Raf1 activates Map2k1/Map2k2 by phosphorylation.
  Map2k1/Map2k2 activates Mapk3/Mapk1 by phosphorylation.
  Mapk3/Mapk1 activates Jun and Fos by phosphorylation.
  Pik3cb group indirectly activates Akt2 group (Akt2, Akt3, Akt1, 125363440 [AKT]).
  Akt2 group indirectly activates Mtor.
  Mtor activates Rps6kb2/Rps6kb1.
  Rps6kb2/Rps6kb1 activates Ncoa3/Med1/Carm1, Esr1/Esr2 and Fos/Jun/Sp1 by phosphorylation.
  Ncoa3/Med1/Carm1 binds Fos/Jun/Sp1.
  Adcy1 group activates 3',5'-Cyclic AMP.
  3',5'-Cyclic AMP activates Prkaca/Prkacb.
  Prkaca/Prkacb inhibits Araf/Braf/Raf1 by phosphorylation.
  Prkaca/Prkacb activates Esr1/Esr2, Ncoa3/Med1/Carm1, Fos/Jun/Sp1 and Rps6kb2/Rps6kb1 by phosphorylation.
  Esr1/Esr2 binds Ncor1.
  Igf1 activates Igf1r.
  Igf1r activates Shc1 group and Pik3cb group.
  Gper1 binds Ptk2 and Src.
  Ptk2 binds Src.
  Ptk2 activates Pik3cb group.
  Tamoxifen (INN) activates Gper1.
  Erbb2 activates Shc1 group and Pik3cb group.
  Ncoa3/Med1/Carm1 binds Src.
  Src activates Esr1/Esr2, Ncoa3/Med1/Carm1 and Fos/Jun/Sp1 by phosphorylation.
  Mapk13 group (Mapk13, Mapk14, Mapk11, Mapk12) activates Esr1/Esr2, Ncoa3/Med1/Carm1 and Fos/Jun/Sp1 by phosphorylation.
  Jag1/Jag2 activates Notch1 group (Notch1, Notch2, Notch3, Notch4).
  Bcl2 inhibits Bax, Bad and Bik.
  Mapk9/Mapk8/Mapk10 activates Esr1/Esr2, Ncoa3/Med1/Carm1 and Fos/Jun/Sp1 by phosphorylation.
  Mdm2 inhibits Tp53.
  Tp53 activates 125360604 [CDKN2A], Cdkn2c, Cdkn1a and Cdkn1b.
  Cdkn1a inhibits Cdk4.
  Cdk4 inhibits Rb1.
  Rb1 inhibits E2f1/E2f2/E2f3.
  125360604 [CDKN2A] inhibits Cdk4.
  Cdkn1b inhibits Cdk4.
  Cdkn2c inhibits Cdk4.
  Ccnd1 activates Cdk4.
  Dll3/Dll4/Dll1 activates Notch1 group.

Genes:
  Pik3cb (125342393): phosphatidylinositol 4,5-bisphosphate 3-kinase catalytic subunit beta isoform [K00922; EC 2.7.1.153]
  Pik3ca (125351954): phosphatidylinositol 4,5-bisphosphate 3-kinase catalytic subunit alpha isoform [K00922; EC 2.7.1.153]
  Pik3cd (125354550): LOW QUALITY PROTEIN: phosphatidylinositol 4,5-bisphosphate 3-kinase catalytic subunit delta isoform [K00922; EC 2.7.1.153]
  Mmp2 (125358446): matrix metalloproteinase-2 (gelatinase A) [K01398; EC 3.4.24.24]
  Mmp9 (125352398): matrix metalloproteinase-9 (gelatinase B) [K01403; EC 3.4.24.35]
  Cdk4 (125362060): cyclin-dependent kinase 4 [K02089; EC 2.7.11.22]
  Bad (125362685): bcl2-associated agonist of cell death isoform X1 [K02158]
  Bax (125338870): apoptosis regulator BAX [K02159]
  Bcl2 (125363906): apoptosis regulator Bcl-2 isoform X1 [K02161]
  Notch1 (125351174): Notch 1 [K02599]
  Pik3r2 (125348916): phosphatidylinositol 3-kinase regulatory subunit beta [K02649]
  Pik3r3 (125355095): phosphatidylinositol 3-kinase regulatory subunit gamma [K02649]
  Pik3r1 (125367817): phosphatidylinositol 3-kinase regulatory subunit alpha isoform X1 [K02649]
  Hras (125362333): GTPase HRas isoform X1 [K02833]
  Sos1 (125356532): son of sevenless homolog 1 isoform X1 [K03099]
  Sos2 (125363420): son of sevenless homolog 2 isoform X1 [K03099]
  Gper1 (125339351): G-protein coupled estrogen receptor 1 [K04246]
  Prkaca (125348811): cAMP-dependent protein kinase catalytic subunit alpha [K04345; EC 2.7.11.11]
  Prkacb (125355340): LOW QUALITY PROTEIN: cAMP-dependent protein kinase catalytic subunit beta [K04345; EC 2.7.11.11]
  Egfr (125346757): epidermal growth factor receptor isoform X1 [K04361; EC 2.7.10.1]
  Grb2 (125365698): growth factor receptor-bound protein 2 isoform X1 [K04364]
  Braf (125347225): serine/threonine-protein kinase B-raf isoform X1 [K04365; EC 2.7.11.1]
  Raf1 (125358819): RAF proto-oncogene serine/threonine-protein kinase isoform X1 [K04366; EC 2.7.11.1]
  Map2k1 (125340362): dual specificity mitogen-activated protein kinase kinase 1 [K04368; EC 2.7.12.2]
  Map2k2 (125348606): dual specificity mitogen-activated protein kinase kinase 2 [K04369; EC 2.7.12.2]
  Mapk3 (125340801): mitogen-activated protein kinase 3 [K04371; EC 2.7.11.24]
  Mapk1 (125349325): mitogen-activated protein kinase 1 [K04371; EC 2.7.11.24]
  Fos (125363230): protein c-Fos [K04379]
  Mapk9 (125341845): mitogen-activated protein kinase 9 isoform X1 [K04440; EC 2.7.11.24]
  Mapk8 (125346549): mitogen-activated protein kinase 8 isoform X1 [K04440; EC 2.7.11.24]
  Mapk10 (125364712): mitogen-activated protein kinase 10 isoform X1 [K04440; EC 2.7.11.24]
  Mapk13 (125352181): mitogen-activated protein kinase 13 [K04441; EC 2.7.11.24]
  Mapk14 (125352654): mitogen-activated protein kinase 14 isoform X1 [K04441; EC 2.7.11.24]
  Mapk11 (125356681): LOW QUALITY PROTEIN: mitogen-activated protein kinase 11 [K04441; EC 2.7.11.24]
  Mapk12 (125357039): mitogen-activated protein kinase 12 isoform X1 [K04441; EC 2.7.11.24]
  Jun (125355221): transcription factor Jun [K04448]
  Tp53 (125365886): cellular tumor antigen p53 [K04451]
  Akt2 (125338979): RAC-beta serine/threonine-protein kinase [K04456; EC 2.7.11.1]
  Akt3 (125359645): RAC-gamma serine/threonine-protein kinase isoform X1 [K04456; EC 2.7.11.1]
  125363440: RAC serine/threonine-protein kinase [K04456; EC 2.7.11.1]
  Akt1 (125363452): RAC-alpha serine/threonine-protein kinase [K04456; EC 2.7.11.1]
  Ccnd1 (125362637): G1/S-specific cyclin-D1 [K04503]
  125352423: neuroendocrine secretory protein 55-like [K04632]
  125353923: guanine nucleotide-binding protein G(s) subunit alpha isoforms XLas isoform X1 [K04632]
  Ncor1 (125366192): nuclear receptor corepressor 1 isoform X1 [K04650]
  Sp1 (125364008): transcription factor Sp1 isoform X1 [K04684]
  Rps6kb2 (125361319): ribosomal protein S6 kinase beta-2 isoform X1 [K04688; EC 2.7.11.1]
  Rps6kb1 (125366566): ribosomal protein S6 kinase beta-1 isoform X1 [K04688; EC 2.7.11.1]
  Erbb2 (125365164): receptor tyrosine-protein kinase erbB-2 isoform X1 [K05083; EC 2.7.10.1]
  Igf1r (125368530): insulin-like growth factor 1 receptor isoform X1 [K05087; EC 2.7.10.1]
  Igf1 (125359379): insulin-like growth factor I isoform X1 [K05459]
  Abcb11 (125349987): bile salt export pump isoform X1 [K05664]
  Src (125353459): proto-oncogene tyrosine-protein kinase Src [K05704; EC 2.7.10.2]
  Ptk2 (125360764): focal adhesion kinase 1 isoform X1 [K05725; EC 2.7.10.2]
  Carm1 (125348738): histone-arginine methyltransferase CARM1 isoform X1 [K05931; EC 2.1.1.319]
  Dll3 (125338938): delta [K06051]
  Dll4 (125341176): delta [K06051]
  Dll1 (125357503): delta [K06051]
  Jag1 (125353256): jagged-1 [K06052]
  Shc1 (125360001): SHC-transforming protein 1 isoform X1 [K06279]
  Rb1 (125348277): retinoblastoma-associated protein isoform X1 [K06618]
  E2f3 (125352980): transcription factor E2F3 isoform X1 [K06620]
  125360604: cyclin-dependent kinase inhibitor 2A [K06621]
  Cdkn2c (125355142): cyclin-dependent kinase 4 inhibitor C [K06622]
  Cdkn1b (125342836): cyclin-dependent kinase inhibitor 1B [K06624]
  Cdkn1a (125352645): cyclin-dependent kinase inhibitor 1 [K06625]
  Mdm2 (125361439): E3 ubiquitin-protein ligase Mdm2 [K06643; EC 2.3.2.27]
  Mtor (125354571): serine/threonine-protein kinase mTOR [K07203; EC 2.7.11.1]
  Kras (125342925): GTPase KRas isoform X1 [K07827]
  Nras (125355453): GTPase NRas [K07828]
  Adcy1 (125345732): adenylate cyclase type 1 [K08041; EC 4.6.1.1]
  Adcy2 (125367715): adenylate cyclase type 2 [K08042; EC 4.6.1.1]
  Adcy3 (125356676): adenylate cyclase type 3 isoform X1 [K08043; EC 4.6.1.1]
  125345042: adenylate cyclase 4 [K08044; EC 4.6.1.1]
  Adcy4 (125363469): LOW QUALITY PROTEIN: adenylate cyclase type 4 [K08044; EC 4.6.1.1]
  Adcy5 (125351778): adenylate cyclase type 5 [K08045; EC 4.6.1.1]
  Adcy6 (125365347): adenylate cyclase type 6 isoform X1 [K08046; EC 4.6.1.1]
  Adcy7 (125358478): adenylate cyclase type 7 isoform X1 [K08047; EC 4.6.1.1]
  Adcy8 (125360503): adenylate cyclase type 8 isoform X1 [K08048; EC 4.6.1.1]
  Adcy9 (125340976): adenylate cyclase type 9 isoform X1 [K08049; EC 4.6.1.1]
  Hbegf (125339828): proheparin-binding EGF-like growth factor [K08523]
  Esr1 (125357415): estrogen receptor isoform X1 [K08550]
  Esr2 (125363128): estrogen receptor beta isoform X1 [K08551]
  Araf (125343344): serine/threonine-protein kinase A-Raf [K08845; EC 2.7.11.1]
  E2f2 (125354710): transcription factor E2F2 [K09389]
  Ncoa3 (125353866): nuclear receptor coactivator 3 isoform X1 [K11256; EC 2.3.1.48]
  Med1 (125366208): mediator of RNA polymerase II transcription subunit 1 isoform X1 [K15144]
  Shc2 (125347922): SHC-transforming protein 2 [K17447]
  Shc3 (125355540): SHC-transforming protein 3 [K17448]
  Shc4 (125340436): SHC-transforming protein 4 [K17449]
  E2f1 (125352360): transcription factor E2F1 [K17454]
  Bik (125347111): Bcl-2-interacting killer [K18452]
  Notch2 (125355486): Notch 2 [K20994]
  Notch3 (125348868): Notch 3 [K20995]
  Notch4 (125352735): Notch 4 [K20996]
  Jag2 (125363349): jagged-2 [K21635]

This pathway is Endocrine resistance - Perognathus longimembris pacificus (Pacific pocket mouse).
KEGG pathway plop01522
Class: Human Diseases > Drug resistance: antineoplastic
